Organism: Miscanthus sinensis
Source: MapMan bin assignment (PLAZA 5.0)

Genes assigned to this bin (2):
- Misin06G095800
- Misin05G090200

MapMan bin: Nucleotide metabolism > purines > catabolism > NSH1-NSH2 nucleoside hydrolase heterodimer > component NSH2
Identifier: 6.1.5.3.2
Parent bin: Nucleotide metabolism > purines > catabolism > NSH1-NSH2 nucleoside hydrolase heterodimer
